Organism: Brachybacterium nesterenkovii. Proteins placed by automatic annotation (unreviewed entries).

Other members. Genes: FM110_02540 (A0A1X6WUE4)

Pathway: 1-deoxy-D-xylulose 5-phosphate biosynthesis (metabolic intermediate biosynthesis) in Brachybacterium nesterenkovii.
